CTP biosynthesis via de novo pathway in Kribbella soli

Class: Pyrimidine metabolism. Proteins placed by automatic annotation (unreviewed entries).

Sub-pathway: UDP from UMP (UMPK route)
Step 1 of 1: UMP kinase (EC 2.7.4.22). Genes: pyrH (E0H45_38650, A0A4R0H336), pyrH (E0H45_16080, A0A4R0HBE5)
  UMP + ATP = UDP + ADP [RHEA:24400]

Sub-pathway: CTP from UDP
Step 2 of 2: CTP synthase (glutamine hydrolyzing) (EC 6.3.4.2). Genes: E0H45_41260 (A0A4R0GXH2)
  UTP + L-glutamine + ATP + H2O = CTP + L-glutamate + ADP + phosphate + 2 H(+) [RHEA:26426]
Step 2 of 2: CTP synthase (glutamine hydrolyzing) (EC 6.3.4.2). Genes: pyrG (E0H45_35890, A0A4R0H2B3)
  UTP + L-glutamine + ATP + H2O = CTP + L-glutamate + ADP + phosphate + 2 H(+) [RHEA:26426]
  UTP + NH4(+) + ATP = CTP + ADP + phosphate + 2 H(+) [RHEA:16597]
  L-glutamine + H2O = L-glutamate + NH4(+) [RHEA:15889]
